Pyridoxine 5'-phosphate biosynthesis in Ardeotis kori

Class: Cofactor biosynthesis. Proteins placed by automatic annotation (unreviewed entries).

Sub-pathway: pyridoxine 5'-phosphate from D-erythrose 4-phosphate
Step 3 of 5: phosphoserine transaminase (EC 2.6.1.52). Genes: Psat1 (ARDKOR_R07073, A0A7K8LI39)
  O-phospho-L-serine + 2-oxoglutarate = 3-phosphooxypyruvate + L-glutamate [RHEA:14329]
